Pathway: Diterpenoid biosynthesis - Lupinus angustifolius (narrow-leaved blue lupine)
KEGG pathway lang00904
Organism: Lupinus angustifolius (narrow-leaved blue lupine) (Eukaryotes > Plants > Eudicots > Pea family)
The steps and any description are KEGG's general ones. This genome's genes are matched to them by orthology.
Class: Metabolism > Metabolism of terpenoids and polyketides

## Gibberellin A12 biosynthesis, plants, GAPP => GA12 (module M00927, complete in this genome)
1. Geranylgeranyl diphosphate <=> ent-Copalyl diphosphate (R02068, EC 5.5.1.13). Catalysed by ent-copalyl diphosphate synthase: 109333831, 109334928.
2. ent-Copalyl diphosphate => ent-Kaurene. ent-Copalyl diphosphate <=> ent-Kaurene + Diphosphate (R05092, EC 4.2.3.19). Catalysed by ent-kaurene synthase: 109356576.
3. ent-Kaurene => Kaur-16-en-18-ol. ent-Kaurene + [Reduced NADPH---hemoprotein reductase] + Oxygen <=> Kaur-16-en-18-ol + [Oxidized NADPH---hemoprotein reductase] + H2O (R06291, EC 1.14.14.86). Catalysed by ent-kaurene oxidase: 109337304, 109337306, 109350784.
4. Kaur-16-en-18-ol => Kaur-16-en-18-al. Kaur-16-en-18-ol + [Reduced NADPH---hemoprotein reductase] + Oxygen <=> Kaur-16-en-18-al + [Oxidized NADPH---hemoprotein reductase] + 2 H2O (R06292, EC 1.14.14.86). Catalysed by ent-kaurene oxidase: 109337304, 109337306, 109350784.
5. Kaur-16-en-18-al => Kaur-16-en-18-oic acid. Kaur-16-en-18-al + [Reduced NADPH---hemoprotein reductase] + Oxygen <=> Kaur-16-en-18-oic acid + [Oxidized NADPH---hemoprotein reductase] + H2O (R06293, EC 1.14.14.86). Catalysed by ent-kaurene oxidase: 109337304, 109337306, 109350784.
6. Kaur-16-en-18-oic acid => ent-7alpha-Hydroxykaur-16-en-19-oic acid. Kaur-16-en-18-oic acid + [Reduced NADPH---hemoprotein reductase] + Oxygen <=> ent-7alpha-Hydroxykaur-16-en-19-oic acid + [Oxidized NADPH---hemoprotein reductase] + H2O (R06294, EC 1.14.14.107). Catalysed by ent-kaurenoic acid monooxygenase: 109330360, 109330361, 109350837, 109341805, 109333650, 109332646.
7. ent-7alpha-Hydroxykaur-16-en-19-oic acid => Gibberellin A12 aldehyde. ent-7alpha-Hydroxykaur-16-en-19-oic acid + [Reduced NADPH---hemoprotein reductase] + Oxygen <=> Gibberellin A12 aldehyde + [Oxidized NADPH---hemoprotein reductase] + 2 H2O (R06295, EC 1.14.14.107). Catalysed by ent-kaurenoic acid monooxygenase: 109330360, 109330361, 109350837, 109341805, 109333650, 109332646.
8. Gibberellin A12 aldehyde => Gibberellin A12. Gibberellin A12 aldehyde + [Reduced NADPH---hemoprotein reductase] + Oxygen <=> Gibberellin A12 + [Oxidized NADPH---hemoprotein reductase] + H2O (R06297, EC 1.14.14.107). Catalysed by ent-kaurenoic acid monooxygenase: 109330360, 109330361, 109350837, 109341805, 109333650, 109332646.

## Gibberellin A4/A1 biosynthesis, plants, GA12/GA53 => GA4/GA1 (module M00928, complete in this genome)
1. Gibberellin A12 => Gibberellin A15 open lactone. Gibberellin A12 + 2-Oxoglutarate + Oxygen <=> Gibberellin A15 open lactone + Succinate + CO2 (R06322, EC 1.14.11.12). Catalysed by gibberellin-44 dioxygenase: 109352301, 109340195, 109346823, 109357467, 109361847, 109359575, 109327592.
2. Gibberellin A15 open lactone => Gibberellin A24. Gibberellin A15 open lactone + 2-Oxoglutarate + Oxygen <=> Gibberellin A24 + Succinate + CO2 + H2O (R06323, EC 1.14.11.12). Catalysed by gibberellin-44 dioxygenase: 109352301, 109340195, 109346823, 109357467, 109361847, 109359575, 109327592.
3. Gibberellin A24 => Gibberellin A9. Gibberellin A24 <=> Gibberellin A9 + CO2 (R06326, EC 1.14.11.12). Catalysed by gibberellin-44 dioxygenase: 109352301, 109340195, 109346823, 109357467, 109361847, 109359575, 109327592.
4. Gibberellin A9 => Gibberellin A4. Gibberellin A9 + 2-Oxoglutarate + Oxygen <=> Gibberellin A4 + Succinate + CO2 (R06336, EC 1.14.11.15). Catalysed by gibberellin 3beta-dioxygenase: 109350722, 109361654, 109351194, 109358165.
5. New starting compound: Gibberellin A53 => Gibberellin A44 diacid. Gibberellin A53 + 2-Oxoglutarate + Oxygen <=> Gibberellin A44 diacid + Succinate + CO2 (R05097, EC 1.14.11.12). Catalysed by gibberellin-44 dioxygenase: 109352301, 109340195, 109346823, 109357467, 109361847, 109359575, 109327592.
6. Gibberellin A44 diacid => Gibberellin A19. Gibberellin A44 diacid + 2-Oxoglutarate + Oxygen <=> Gibberellin A19 + Succinate + CO2 + H2O (R03806, EC 1.14.11.12). Catalysed by gibberellin-44 dioxygenase: 109352301, 109340195, 109346823, 109357467, 109361847, 109359575, 109327592.
7. Gibberellin A19 => Gibberellin A20. Gibberellin A19 + 2 2-Oxoglutarate + 2 Oxygen <=> Gibberellin A20 + 3 CO2 + 2 Succinate + H2O (R03807, EC 1.14.11.12). Catalysed by gibberellin-44 dioxygenase: 109352301, 109340195, 109346823, 109357467, 109361847, 109359575, 109327592.
8. Gibberellin A20 => Gibberellin A1. Gibberellin A20 + 2-Oxoglutarate + Oxygen <=> Gibberellin A1 + Succinate + CO2 (R03009, EC 1.14.11.15). Catalysed by gibberellin 3beta-dioxygenase: 109350722, 109361654, 109351194, 109358165.

## Further reactions
  (E,E)-Geranyllinalool <=> (E,E)-4,8,12-Trimethyltrideca-1,3,7,11-tetraene. (E,E)-Geranyllinalool + [Reduced NADPH---hemoprotein reductase] + Oxygen <=> (E,E)-4,8,12-Trimethyltrideca-1,3,7,11-tetraene + But-3-en-2-one + [Oxidized NADPH---hemoprotein reductase] + 2 H2O (R10562, EC 1.14.14.58). Catalysed by trimethyltridecatetraene/dimethylnonatriene synthase: 109361544.
  ent-7alpha-Hydroxykaur-16-en-19-oic acid => 6beta,7beta-Dihydroxykaurenoic acid. ent-7alpha-Hydroxykaur-16-en-19-oic acid + [Reduced NADPH---hemoprotein reductase] + Oxygen <=> 6beta,7beta-Dihydroxykaurenoic acid + [Oxidized NADPH---hemoprotein reductase] + H2O (R06296, EC 1.14.14.107). Catalysed by ent-kaurenoic acid monooxygenase: 109330360, 109330361, 109350837, 109341805, 109333650, 109332646.
  Gibberellin A4 => Gibberellin A34. Gibberellin A4 + 2-Oxoglutarate + Oxygen <=> Gibberellin A34 + Succinate + CO2 (R06338, EC 1.14.11.13). Catalysed by gibberellin 2beta-dioxygenase: 109329121, 109351968, 109344823, 109347160, 109335111, 109346262, 109353991, 109362863, 109329010, 109333590, 109348057, 109345265, 109339402, 109348527, 109358149, 109356697.
  Gibberellin A34 <=> Gibberellin A34-catabolite (R06342, EC 1.14.11.13). Catalysed by gibberellin 2beta-dioxygenase: 109329121, 109351968, 109344823, 109347160, 109335111, 109346262, 109353991, 109362863, 109329010, 109333590, 109348057, 109345265, 109339402, 109348527, 109358149, 109356697.
  Gibberellin A1 => Gibberellin A8. Gibberellin A1 + 2-Oxoglutarate + Oxygen <=> Gibberellin A8 + Succinate + CO2 (R03008, EC 1.14.11.13). Catalysed by gibberellin 2beta-dioxygenase: 109329121, 109351968, 109344823, 109347160, 109335111, 109346262, 109353991, 109362863, 109329010, 109333590, 109348057, 109345265, 109339402, 109348527, 109358149, 109356697.
  Gibberellin A8 <=> Gibberellin A8-catabolite (R06345, EC 1.14.11.13). Catalysed by gibberellin 2beta-dioxygenase: 109329121, 109351968, 109344823, 109347160, 109335111, 109346262, 109353991, 109362863, 109329010, 109333590, 109348057, 109345265, 109339402, 109348527, 109358149, 109356697.
  Gibberellin A20 => Gibberellin A29. Gibberellin A20 + 2-Oxoglutarate + Oxygen <=> Gibberellin A29 + Succinate + CO2 (R03809, EC 1.14.11.13). Catalysed by gibberellin 2beta-dioxygenase: 109329121, 109351968, 109344823, 109347160, 109335111, 109346262, 109353991, 109362863, 109329010, 109333590, 109348057, 109345265, 109339402, 109348527, 109358149, 109356697.
  Gibberellin A29 <=> Gibberellin A29-catabolite (R06344, EC 1.14.11.13). Catalysed by gibberellin 2beta-dioxygenase: 109329121, 109351968, 109344823, 109347160, 109335111, 109346262, 109353991, 109362863, 109329010, 109333590, 109348057, 109345265, 109339402, 109348527, 109358149, 109356697.
  Gibberellin A9 => Gibberellin A51. Gibberellin A9 + 2-Oxoglutarate + Oxygen <=> Gibberellin A51 + Succinate + CO2 (R06337, EC 1.14.11.13). Catalysed by gibberellin 2beta-dioxygenase: 109329121, 109351968, 109344823, 109347160, 109335111, 109346262, 109353991, 109362863, 109329010, 109333590, 109348057, 109345265, 109339402, 109348527, 109358149, 109356697.
  Gibberellin A51 <=> Gibberellin A51-catabolite (R06343, EC 1.14.11.13). Catalysed by gibberellin 2beta-dioxygenase: 109329121, 109351968, 109344823, 109347160, 109335111, 109346262, 109353991, 109362863, 109329010, 109333590, 109348057, 109345265, 109339402, 109348527, 109358149, 109356697.

## Modules complete in this genome
  Gibberellin A12 biosynthesis, plants, GAPP => GA12 (M00927)
  Gibberellin A4/A1 biosynthesis, plants, GA12/GA53 => GA4/GA1 (M00928)
